Transport, Outer Membrane Porin in Psychroserpens jangbogonensis PAMC 27130
Subsystem of EMBL GEMs Psychroserpens jangbogonensis PAMC 27130, a genome-scale metabolic model of Psychroserpens jangbogonensis PAMC 27130. It holds 52 reactions and 1 gene.
The model file names no subsystems; reactions are grouped by the subsystem or pathway that their identifiers have in BiGG, VMH, KEGG or MetaCyc, so a group may be only a fragment of its pathway.

1. Acetoacetate transport via diffusion (extracellular to periplasm) (ACACtex)
   Acetoacetate [extracellular space] <=> Acetoacetate [periplasm]

2. Acetate transport via diffusion (extracellular to periplasm) (ACtex)
   Acetate [extracellular space] <=> Acetate [periplasm]
   Genes: WP_033959411.1

3. D-alanyl-D-alanine (DalaDala) transport via diffusion (extracellular to periplasm) (ALAALAtex)
   D-Alanyl-D-alanine [extracellular space] <=> D-Alanyl-D-alanine [periplasm]

4. L-asparagine transport via diffusion (extracellular to periplasm) (ASNtex)
   L-Asparagine [extracellular space] <=> L-Asparagine [periplasm]

5. Butyrate transport via diffusion (extracellular to periplasm) (BUTtex)
   Butyrate (n-C4:0) [extracellular space] <=> Butyrate (n-C4:0) [periplasm]
   Genes: WP_033959411.1

6. Calcium (Ca+2) transport via diffusion (extracellular to periplasm) (CA2tex), EC 3.6.3.8
   Calcium [extracellular space] <=> Calcium [periplasm]
   Genes: WP_033959411.1

7. Cadmium (Cd+2) transport via diffusion (extracellular to periplasm) (CD2tex)
   Cadmium [extracellular space] <=> Cadmium [periplasm]
   Genes: WP_033959411.1

8. Chloride (Cl-1) transport via diffusion (extracellular to periplasm) (CLtex)
   Chloride [extracellular space] <=> Chloride [periplasm]
   Genes: WP_033959411.1

9. CO2 transport via diffusion (extracellular to periplasm) (CO2tex)
   CO2 [extracellular space] <=> CO2 [periplasm]
   Genes: WP_033959411.1

10. Cobalt (Co+2) transport via diffusion (extracellular to periplasm) (COBALT2tex)
   Co2+ [extracellular space] <=> Co2+ [periplasm]
   Genes: WP_033959411.1

11. Copper (Cu+2) transport via diffusion (extracellular to periplasm) (CU2tex)
   Cu2+ [extracellular space] <=> Cu2+ [periplasm]
   Genes: WP_033959411.1

12. Copper (Cu+1) transport via diffusion (extracellular to periplasm) (CUtex)
   Cu+ [extracellular space] <=> Cu+ [periplasm]
   Genes: WP_033959411.1

13. D-Alanine transport via diffusion (extracellular to periplasm) (DALAtex)
   D-Alanine [extracellular space] <=> D-Alanine [periplasm]

14. Ethanol transport via diffusion (extracellular to periplasm) (ETOHtex)
   Ethanol [extracellular space] <=> Ethanol [periplasm]
   Genes: WP_033959411.1

15. Iron (II) transport via diffusion (extracellular to periplasm) (FE2tex)
   Fe2+ [extracellular space] <=> Fe2+ [periplasm]
   Genes: WP_033959411.1

16. Iron (III) transport via diffusion (extracellular to periplasm) (FE3tex)
   Fe3+ [extracellular space] <=> Fe3+ [periplasm]
   Genes: WP_033959411.1

17. Formate transport via diffusion (extracellular to periplasm) (FORtex)
   Formate [extracellular space] <=> Formate [periplasm]
   Genes: WP_033959411.1

18. D-glucose 1-phosphate transport via diffusion (G1Ptex)
   D-Glucose 1-phosphate [extracellular space] <=> D-Glucose 1-phosphate [periplasm]

19. Glycero-3-phosphoethanolamine transport via diffusion (extracellular to periplasm) (G3PEtex)
   Sn-Glycero-3-phosphoethanolamine [extracellular space] <=> Sn-Glycero-3-phosphoethanolamine [periplasm]

20. D-galactose 1-phosphate transport via diffusion (extracellular to periplasm) (GAL1Ptex)
   Alpha-D-Galactose 1-phosphate [extracellular space] <=> Alpha-D-Galactose 1-phosphate [periplasm]

21. D-galactose transport via diffusion (extracellular to periplasm) (GALtex)
   D-Galactose [extracellular space] <=> D-Galactose [periplasm]

22. D-gluconate transport via diffusion (extracellular to periplasm) (GLCNtex)
   D-Gluconate [extracellular space] <=> D-Gluconate [periplasm]

23. D-glucuronat transport via diffusion (extracellular to periplasm) (GLCURtex)
   D-Glucuronate [extracellular space] <=> D-Glucuronate [periplasm]
   Genes: WP_033959411.1

24. L-glutamine transport via diffusion (extracellular to periplasm) (GLNtex)
   L-Glutamine [extracellular space] <=> L-Glutamine [periplasm]

25. Glycerol transport via diffusion (extracellular to periplasm) (GLYCtex)
   Glycerol [extracellular space] <=> Glycerol [periplasm]
   Genes: WP_033959411.1

26. Glutathione transport via diffusion (extracellular to periplasm) (GTHRDtex)
   Reduced glutathione [extracellular space] <=> Reduced glutathione [periplasm]

27. H2O transport via diffusion (extracellular to periplasm) (H2Otex)
   H2O [extracellular space] <=> H2O [periplasm]
   Genes: WP_033959411.1 (can also be spontaneous)

28. Hydrogen transport via diffusion (extracellular to periplasm) (H2tex)
   H2 [extracellular space] <=> H2 [periplasm]
   Genes: WP_033959411.1

29. Proton transport via diffusion (extracellular to periplasm) (Htex)
   H+ [extracellular space] <=> H+ [periplasm]
   Genes: WP_033959411.1

30. Hypoxanthine transport via diffusion (extracellular to periplasm) (HYXNtex)
   Hypoxanthine [extracellular space] <=> Hypoxanthine [periplasm]
   Genes: WP_033959411.1

31. L-isoleucine transport via diffusion (extracellular to periplasm) (ILEtex)
   L-Isoleucine [extracellular space] <=> L-Isoleucine [periplasm]
   Genes: WP_033959411.1

32. Potassium transport via diffusion (extracellular to periplasm) (Ktex)
   Potassium [extracellular space] <=> Potassium [periplasm]
   Genes: WP_033959411.1

33. L-alanyl-L-glutamate transport via diffusion (extracellular to periplasm) (LALALGLUtex)
   L-alanine-L-glutamate [extracellular space] <=> L-alanine-L-glutamate [periplasm]

34. L-leucine transport via diffusion (extracellular to periplasm) (LEUtex)
   L-Leucine [extracellular space] <=> L-Leucine [periplasm]
   Genes: WP_033959411.1

35. L-lysine transport via diffusion (extracellular to periplasm) (LYStex)
   L-Lysine [extracellular space] <=> L-Lysine [periplasm]
   Genes: WP_033959411.1

36. Methanol transport via diffusion (extracellular to periplasm) (MEOHtex)
   Methanol [extracellular space] <=> Methanol [periplasm]
   Genes: WP_033959411.1

37. Magnesium (Mg+2) transport via diffusion (extracellular to periplasm) (MG2tex)
   Magnesium [extracellular space] <=> Magnesium [periplasm]
   Genes: WP_033959411.1

38. Manganese (Mn+2) transport via diffusion (extracellular to periplasm) (MNtex)
   Mn2+ [extracellular space] <=> Mn2+ [periplasm]
   Genes: WP_033959411.1

39. Sodium transport via diffusion (extracellular to periplasm) (NAtex)
   Sodium [extracellular space] <=> Sodium [periplasm]
   Genes: WP_033959411.1

40. Ammonia transport via diffusion (extracellular to periplasm) (NH4tex)
   Ammonium [extracellular space] <=> Ammonium [periplasm]
   Genes: WP_033959411.1 (can also be spontaneous)

41. Nickel transport via diffusion (extracellular to periplasm) (NI2tex)
   Nickel [extracellular space] <=> Nickel [periplasm]
   Genes: WP_033959411.1

42. Nitrite transport via diffusion (extracellular to periplasm) (NO2tex)
   Nitrite [extracellular space] <=> Nitrite [periplasm]
   Genes: WP_033959411.1

43. Nitrate transport via diffusion (extracellular to periplasm) (NO3tex)
   Nitrate [extracellular space] <=> Nitrate [periplasm]
   Genes: WP_033959411.1

44. Phosphate transport via diffusion (extracellular to periplasm) (PItex)
   Phosphate [extracellular space] <=> Phosphate [periplasm]
   Genes: WP_033959411.1

45. Propionate transport via diffusion (PPAtex)
   Propionate (n-C3:0) [extracellular space] <=> Propionate (n-C3:0) [periplasm]
   Genes: WP_033959411.1

46. L-Prolinylglycine transport via diffusion (extracellular to periplasm) (PROGLYtex)
   L-Prolinylglycine [extracellular space] <=> L-Prolinylglycine [periplasm]

47. L-proline transport via diffusion (extracellular to periplasm) (PROtex)
   L-Proline [extracellular space] <=> L-Proline [periplasm]

48. Pyruvate transport via diffusion (extracellular to periplasm) (PYRtex)
   Pyruvate [extracellular space] <=> Pyruvate [periplasm]
   Genes: WP_033959411.1

49. Sulfate transport via diffusion (extracellular to periplasm) (SO4tex)
   Sulfate [extracellular space] <=> Sulfate [periplasm]
   Genes: WP_033959411.1

50. Taurine transport via diffusion (extracellular to periplasm) (TAURtex)
   Taurine [extracellular space] <=> Taurine [periplasm]
   Genes: WP_033959411.1

51. L-valine transport via diffusion (extracellular to periplasm) (VALtex)
   L-Valine [extracellular space] <=> L-Valine [periplasm]
   Genes: WP_033959411.1

52. Zinc (Zn+2) transport via diffusion (extracellular to periplasm) (Zn2tex)
   Zinc [extracellular space] <=> Zinc [periplasm]
   Genes: WP_033959411.1